Organism: Sphingorhabdus lacus. Proteins placed by automatic annotation (unreviewed entries).

Sub-pathway: D-glyceraldehyde 3-phosphate and beta-D-fructose 6-phosphate from D-ribose 5-phosphate and D-xylulose 5-phosphate (non-oxidative stage)
Step 2 of 3: transaldolase (EC 2.2.1.2). Genes: fsa (EUU25_16420, A0A6I6LED7), fsa (EUU25_09900, A0A6I6LEN6)
  D-sedoheptulose 7-phosphate + D-glyceraldehyde 3-phosphate = D-erythrose 4-phosphate + beta-D-fructose 6-phosphate [RHEA:17053]

Sub-pathway: D-ribulose 5-phosphate from D-glucose 6-phosphate (oxidative stage)
Step 1 of 3: glucose-6-phosphate dehydrogenase (NADP(+)) (EC 1.1.1.49); glucose-6-phosphate dehydrogenase [NAD(P)(+)] (EC 1.1.1.363). Genes: zwf (EUU25_02550, A0A6I6L6J8)
  D-glucose 6-phosphate + NADP(+) = 6-phospho-D-glucono-1,5-lactone + NADPH + H(+) [RHEA:15841]
Step 2 of 3: 6-phosphogluconolactonase (EC 3.1.1.31). Genes: pgl (EUU25_02570, A0A6I6L2P0)
  6-phospho-D-glucono-1,5-lactone + H2O = 6-phospho-D-gluconate + H(+) [RHEA:12556]

Not placed at a step:
Other members. Genes: gnd (EUU25_06210, A0A6I6L6G9)

Pathway: pentose phosphate pathway (carbohydrate degradation) in Sphingorhabdus lacus.
